Pathway: Mycolic acid biosynthesis - Candidatus Planktophila limnetica
KEGG pathway plim00074
Organism: Candidatus Planktophila limnetica (Prokaryotes > Bacteria > Actinomycetota > Planktophila)
The steps and any description are KEGG's general ones. This genome's genes are matched to them by orthology.
Class: Metabolism > Lipid metabolism

Reactions
* Acetyl-CoA => Malonyl-CoA. ATP + Acetyl-CoA + HCO3- <=> ADP + Orthophosphate + Malonyl-CoA (R00742, EC 6.4.1.2). Catalysed by acetyl-CoA/propionyl-CoA/long-chain acyl-CoA carboxylase, biotin carboxylase, biotin carboxyl carrier protein: PHILAsVB114_01635; acetyl-CoA/propionyl-CoA carboxylase carboxyl transferase subunit: PHILAsVB114_05240.
* Malonyl-CoA + Acyl-carrier protein => Malonyl-[acyl-carrier protein]. Malonyl-CoA + Acyl-carrier protein <=> CoA + Malonyl-[acyl-carrier protein] (R01626, EC 2.3.1.39). Catalysed by [acyl-carrier-protein] S-malonyltransferase: PHILAsVB114_05220.
* Long-chain trans-2-enoyl-[acyl-carrier protein] => Long-chain acyl-[acyl-carrier protein]. Long-chain acyl-[acyl-carrier protein] + NAD+ <=> Long-chain trans-2-enoyl-[acyl-carrier protein] + NADH + H+ (R13261, EC 1.3.1.118). Catalysed by meromycolic acid enoyl-[acyl-carrier protein] reductase: PHILAsVB114_03750.
* Very-long-chain trans-2-enoyl-[acyl-carrier protein] => Very-long-chain acyl-[acyl-carrier protein]. Very-long-chain acyl-[acyl-carrier protein] + NAD+ <=> Very-long-chain trans-2-enoyl-[acyl-carrier protein] + NADH + H+ (R13265, EC 1.3.1.118). Catalysed by meromycolic acid enoyl-[acyl-carrier protein] reductase: PHILAsVB114_03750.
* Ultra-long-chain mono-unsaturated trans-2-enoyl-[acyl-carrier protein] => Ultra-long-chain mono-unsaturated acyl-[acyl-carrier protein]. Ultra-long-chain mono-unsaturated acyl-[acyl-carrier protein] + NAD+ <=> Ultra-long-chain mono-unsaturated trans-2-enoyl-[acyl-carrier protein] + NADH + H+ (R13269, EC 1.3.1.118). Catalysed by meromycolic acid enoyl-[acyl-carrier protein] reductase: PHILAsVB114_03750.
* Ultra-long-chain di-unsaturated trans-2-enoyl-[acyl-carrier protein] => Ultra-long-chain di-unsaturated acyl-[acyl-carrier protein]. Ultra-long-chain di-unsaturated acyl-[acyl-carrier protein] + NAD+ <=> Ultra-long-chain di-unsaturated trans-2-enoyl-[acyl-carrier protein] + NADH + H+ (R13273, EC 1.3.1.118). Catalysed by meromycolic acid enoyl-[acyl-carrier protein] reductase: PHILAsVB114_03750.
* Very-long-chain acyl-CoA => Very-long-chain alpha-carboxyacyl-CoA. ATP + Very-long-chain acyl-CoA + HCO3- <=> ADP + Orthophosphate + Very-long-chain alpha-carboxyacyl-CoA (R13256, EC 6.4.1.-). Catalysed by acetyl-CoA/propionyl-CoA/long-chain acyl-CoA carboxylase, biotin carboxylase, biotin carboxyl carrier protein: PHILAsVB114_01635; propionyl-CoA/long-chain acyl-CoA carboxylase carboxyl transferase subunit: PHILAsVB114_01650.
* Apo-[acyl-carrier protein] => Acyl-carrier protein. CoA + Apo-[acyl-carrier protein] <=> Adenosine 3',5'-bisphosphate + Acyl-carrier protein (R01625, EC 2.7.8.7). Catalysed by holo-[acyl-carrier protein] synthase: PHILAsVB114_01385.

Other genes on the map
* PHILAsVB114_05230: acyl carrier protein [K02078]
* PHILAsVB114_02670: acyl-[acyl-carrier-protein] desaturase [K03921; EC 1.14.19.2, 1.14.19.11, 1.14.19.26]
